Pathway: D-Amino acid metabolism - Stenotrophomonas muris
KEGG pathway smud00470
Organism: Stenotrophomonas muris (Prokaryotes > Bacteria > other Gammaproteobacteria > Stenotrophomonas)
The steps and any description are KEGG's general ones. This genome's genes are matched to them by orthology.
Only part of this genome's gene assignments is listed here.
Class: Metabolism > Metabolism of other amino acids

Reactions
- L-Alanine <=> D-Alanine (R00401, EC 5.1.1.1). Catalysed by alanine racemase: alr (ACUVWM_02490).
- LL-2,6-Diaminoheptanedioate <=> meso-2,6-Diaminoheptanedioate (R02735, EC 5.1.1.7). Catalysed by diaminopimelate epimerase: dapF (ACUVWM_18030).
